A KEGG organism pathway
Organism: Vreelandella alkaliphila (Prokaryotes > Bacteria > other Gammaproteobacteria > Vreelandella)
Genes are placed on KEGG's reference pathway by orthology. The organism may not use every step.

## Reactions
4-Methylcatechol => 3-Methyl-cis,cis-hexadienedioate. 4-Methylcatechol + Oxygen <=> 3-Methyl-cis,cis-hexadienedioate (R05299, EC 1.13.11.1). Catalysed by catechol 1,2-dioxygenase: catA (CUU95_06405).
3-Methyl-cis,cis-hexadienedioate => 4-Methylmuconolactone. 4-Methylmuconolactone <=> 3-Methyl-cis,cis-hexadienedioate (R05300, EC 5.5.1.1). Catalysed by muconate cycloisomerase: CUU95_06395.
3-Methyl-cis,cis-hexadienedioate <=> 3-Methylmuconolactone (R09229, EC 5.5.1.1). Catalysed by muconate cycloisomerase: CUU95_06395.

This pathway is Toluene degradation - Vreelandella alkaliphila.
KEGG pathway halk00623
Class: Metabolism > Xenobiotics biodegradation and metabolism
